Organism: Magnolia biondii
Source: MapMan bin assignment (PLAZA 5.0)

Sensing and signalling (4):
MBI18_g37556_MAGBIO, MBI02_g18932_MAGBIO, MBI19_g03246_MAGBIO, MBI07_g07807_MAGBIO

Heat (4):
MBI07_g34676_MAGBIO MBI07_g14440_MAGBIO MBI19_g09382_MAGBIO MBI15_g43613_MAGBIO

Cold (20):
MBI04_g45832_MAGBIO, MBI04_g37685_MAGBIO, MBI10_g04880_MAGBIO, MBI15_g46597_MAGBIO, MBI12_g35623_MAGBIO, MBI07_g00475_MAGBIO, MBI04_g41030_MAGBIO, MBI07_g41893_MAGBIO, MBI12_g11811_MAGBIO, MBI15_g02684_MAGBIO, MBI14_g04427_MAGBIO, MBI02_g05007_MAGBIO, MBI04_g22608_MAGBIO, MBI04_g42597_MAGBIO, MBI04_g12218_MAGBIO, MBI05_g05279_MAGBIO, MBI04_g14405_MAGBIO, MBI04_g41032_MAGBIO, MBI18_g24218_MAGBIO, MBI11_g11866_MAGBIO

MapMan bin: External stimuli response > temperature
Identifier: 26.4
Parent bin: External stimuli response
Child terms with annotated genes: External stimuli response > temperature > sensing and signalling (4); External stimuli response > temperature > heat response (4); External stimuli response > temperature > cold response (20)
